EMBL GEMs Streptococcus didelphis DSM 15616: Tyrosine, Tryptophan, and Phenylalanine Metabolism
Organism: Streptococcus didelphis DSM 15616
10 reactions and 6 genes.
The model file names no subsystems; reactions are grouped by the subsystem or pathway that their identifiers have in BiGG, VMH, KEGG or MetaCyc, so a group may be only a fragment of its pathway.

1. Indole 3 pyruvate decarboxylase (INDPYRD), EC 4.1.1.74
   H+ + Indolepyruvate <-> CO2 + Indole 3 acetaldehyde  (cytosol)
   Genes: A3GU_RS0108040 [WP_018367031_1]

2. Phenylalanine transaminase (PHETA1), EC 2.6.1.9
   2-Oxoglutarate + L-Phenylalanine <-> L-Glutamate + Phenylpyruvate  (cytosol)
   Genes: A3GU_RS0102585 [WP_018365983_1]

3. Tyrosine transaminase (TYRTA), EC 2.6.1.1, 2.6.1.5, 2.6.1.57
   2-Oxoglutarate + L-Tyrosine <-> 3-(4-Hydroxyphenyl)pyruvate + L-Glutamate  (cytosol)

4. Indolepyruvate ferredoxin oxidoreductase (phenylpyvurate) (IOR2b)
   Coenzyme A + Phenylpyruvate + Ferredoxin (oxidized form 4:2) <-> CO2 + H+ + Phenylacetyl-CoA + Ferredoxin (reduced form 4:2)  (cytosol)

5. Shikimate kinase (SHKK), EC 2.7.1.71
   ATP + Shikimate -> ADP + H+ + Shikimate 5-phosphate  (cytosol)
   Genes: A3GU_RS0103710 [WP_018366202_1]

6. 3-phosphoshikimate 1-carboxyvinyltransferase (PSCVT), EC 2.5.1.19
   Phosphoenolpyruvate + Shikimate 5-phosphate <-> 5-O-(1-Carboxyvinyl)-3-phosphoshikimate + Phosphate  (cytosol)
   Genes: aroA [WP_018366203_1]

7. Chorismate synthase (CHORS), EC 4.2.3.5
   5-O-(1-Carboxyvinyl)-3-phosphoshikimate -> Chorismate + Phosphate  (cytosol)
   Genes: aroC [WP_018365836_1]

8. Chorismate mutase (CHORM), EC 5.4.99.5
   Chorismate -> Prephenate  (cytosol)
   Genes: A3GU_RS0101420 [WP_018365753_1]

9. Prephenate dehydrogenase (PPND), EC 1.3.1.12
   Nicotinamide adenine dinucleotide + Prephenate -> 3-(4-Hydroxyphenyl)pyruvate + CO2 + Nicotinamide adenine dinucleotide - reduced  (cytosol)
   Genes: aroA [WP_018366203_1]

10. Prephenate dehydratase (PPNDH), EC 4.2.1.91
   H+ + Prephenate -> CO2 + H2O + Phenylpyruvate  (cytosol)
   Genes: A3GU_RS0101420 [WP_018365753_1]

Genes: A3GU_RS0101420, aroC, A3GU_RS0108040, A3GU_RS0102585, aroA, A3GU_RS0103710